Path2Models BMID000000142200: Chloroalkane and chloroalkene degradation
Organism: Amphimedon queenslandica
5 reactions and 4 genes.
The model assigns no subsystems; reactions are grouped by the KEGG pathway of their KEGG reaction, so a group may be only a fragment of its pathway. Arrows are two-way because the pipeline did not curate directions.

1. trans-3-Chloro-2-propene-1-ol:NAD+ oxidoreductase, EC 1.1.1.1
   H(+) + NADH(2-) + trans-3-Chloroallyl aldehyde <=> 3-chloroprop-2-en-1-ol + NAD(+)  (intracellular)
   Genes: LOC100639365 or LOC100641833

2. cis-3-chloro-2-propene-1-ol:NAD+ oxidoreductase, EC 1.1.1.1
   H(+) + NADH(2-) + cis-3-Chloroallyl aldehyde <=> cis-3-chloroprop-2-en-1-ol + NAD(+)  (intracellular)
   Genes: LOC100639365 or LOC100641833

3. Chloroacetaldehyde:NAD+ oxidoreductase, EC 1.2.1.-, 1.2.1.3
   2 H(+) + NADH(2-) + chloroacetate <=> chloroacetaldehyde + H2O + NAD(+)  (intracellular)
   Genes: LOC100632196 or LOC100641287

4. R05237, EC 1.2.1.3
   H2O + trans-3-Chloroallyl aldehyde <=> 2 H(+) + 3-chloroacrylate  (intracellular)
   Genes: LOC100632196 or LOC100641287

5. R05238, EC 1.2.1.3
   H2O + cis-3-Chloroallyl aldehyde <=> 2 H(+) + cis-3-Chloroacrylic acid  (intracellular)
   Genes: LOC100632196 or LOC100641287

Genes: LOC100639365, LOC100641833, LOC100632196, LOC100641287